Phosphatidylglycerol biosynthesis in Lacticaseibacillus paracasei ATCC 334

Class: Phospholipid metabolism. Proteins placed by automatic annotation (unreviewed entries).

Sub-pathway: phosphatidylglycerol from CDP-diacylglycerol
Step 1 of 2: CDP-diacylglycerol--glycerol-3-phosphate 1-phosphatidyltransferase (EC 2.7.8.5). Genes: LSEI_0921 (Q03AQ2)
  a CDP-1,2-diacyl-sn-glycerol + sn-glycerol 3-phosphate = a 1,2-diacyl-sn-glycero-3-phospho-(1'-sn-glycero-3'-phosphate) + CMP + H(+) [RHEA:12593]
